Pathway: Basal transcription factors - Ictalurus punctatus (channel catfish)
KEGG pathway ipu03022
Organism: Ictalurus punctatus (channel catfish) (Eukaryotes > Animals > Fishes > Siluriformes)
The steps and any description are KEGG's general ones. This genome's genes are matched to them by orthology.
Class: Genetic Information Processing > Transcription

Genes
- cdk7 (100529012): cyclin-dependent kinase 7 [K02202; EC 2.7.11.22, 2.7.11.23]
- tbpl1 (100528854): TATA box-binding protein-like 1 [K03120]
- tbp (108263571): TATA-box-binding protein [K03120]
- tbpl2 (108269646): TATA box-binding protein-like 2 [K03120]
- gtf2a1 (108258216): transcription initiation factor IIA subunit 1 isoform X1 [K03122]
- gtf2a1l (108260586): TFIIA-alpha and beta-like factor isoform X1 [K03122]
- gtf2a2 (108270542): transcription initiation factor IIA subunit 2 [K03123]
- gtf2b (108278142): transcription initiation factor IIB [K03124]
- taf1 (108259808): transcription initiation factor TFIID subunit 1 isoform X1 [K03125; EC 2.3.1.48, 2.7.11.1]
- taf12 (100528761): transcription initiation factor TFIID subunit 12 [K03126]
- taf13 (108275939): transcription initiation factor TFIID subunit 13 [K03127]
- taf2 (108265642): transcription initiation factor TFIID subunit 2 [K03128]
- taf4 (108255129): transcription initiation factor TFIID subunit 4 isoform X2 [K03129]
- taf4b (108258144): transcription initiation factor TFIID subunit 4 isoform X1 [K03129]
- 108264743: transcription initiation factor TFIID subunit 4 [K03129]
- taf4l (108269134): transcription initiation factor TFIID subunit 4 [K03129]
- taf5l (108258539): TAF5-like RNA polymerase II p300/CBP-associated factor-associated factor 65 kDa subunit 5L isoform X1 [K03130]
- taf5 (108258645): transcription initiation factor TFIID subunit 5 isoform X1 [K03130]
- taf6 (108260145): transcription initiation factor TFIID subunit 6 [K03131]
- taf6l (108268298): TAF6-like RNA polymerase II p300/CBP-associated factor-associated factor 65 kDa subunit 6L [K03131]
- taf7 (100528457): transcription initiation factor TFIID subunit 7 [K03132]
- taf10 (108266021): transcription initiation factor TFIID subunit 10 isoform X1 [K03134]
- taf11 (108275767): transcription initiation factor TFIID subunit 11 isoform X1 [K03135]
- gtf2e1 (108266394): general transcription factor IIE subunit 1 [K03136]
- gtf2e2 (108261004): transcription initiation factor IIE subunit beta [K03137]
- gtf2f1 (108260202): general transcription factor IIF subunit 1 [K03138]
- gtf2f2a (100528305): general transcription factor IIF subunit 2 [K03139; EC 5.6.2.-]
- gtf2f2b (108267015): general transcription factor IIF subunit 2b [K03139; EC 5.6.2.-]
- gtf2h1 (108274766): general transcription factor IIH subunit 1 [K03141]
- gtf2h2 (108255545): general transcription factor IIH subunit 2 [K03142]
- gtf2h3 (108255694): general transcription factor IIH subunit 3 isoform X1 [K03143]
- gtf2h4 (108272880): general transcription factor IIH subunit 4 [K03144]
- ccnh (100528117): cyclin-H [K06634]
- mnat1 (100528874): CDK-activating kinase assembly factor MAT1 [K10842]
- ercc3 (108273288): general transcription and DNA repair factor IIH helicase subunit XPB [K10843; EC 5.6.2.4]
- ercc2 (108278268): general transcription and DNA repair factor IIH helicase subunit XPD [K10844; EC 5.6.2.3]
- gtf2h5 (100528895): general transcription factor IIH subunit 5 [K10845]
- taf9 (108278840): transcription initiation factor TFIID subunit 9 [K14535]
- taf8 (108276225): transcription initiation factor TFIID subunit 8 [K14649]
- taf3 (108279741): transcription initiation factor TFIID subunit 3 [K14650]
